One subsystem of EMBL GEMs Legionella hackeliae ATCC 35250, a genome-scale metabolic model of Legionella hackeliae ATCC 35250: 41 reactions and 35 genes.
The model file names no subsystems; reactions are grouped by the subsystem or pathway that their identifiers have in BiGG, VMH, KEGG or MetaCyc, so a group may be only a fragment of its pathway.

1. 2 Phosphoglycolate transport inout via proton symport
   H+ [extracellular space] + 2-Phosphoglycolate [extracellular space] ⇌ 2-Phosphoglycolate [cytosol] + H+ [cytosol]

2. L-arabinose transport via proton symport
   L-Arabinose [extracellular space] + H+ [extracellular space] ⇌ L-Arabinose [cytosol] + H+ [cytosol]
   Genes: WP_045105915.1

3. Calcium efflux  via ABC system, EC 3.6.3, 3.6.3.8
   ATP [cytosol] + Calcium [cytosol] + H2O [cytosol] → ADP [cytosol] + H+ [cytosol] + Phosphate [cytosol] + Calcium [extracellular space]
   Genes: WP_045105405.1

4. Cadminum transport out via antiport
   Cadmium [cytosol] + H+ [extracellular space] + Potassium [extracellular space] → H+ [cytosol] + Potassium [cytosol] + Cadmium [extracellular space]
   Genes: WP_045106908.1

5. Iron (II) transport via ABC system
   ATP [cytosol] + H2O [cytosol] + Fe2+ [extracellular space] → ADP [cytosol] + Fe2+ [cytosol] + H+ [cytosol] + Phosphate [cytosol]
   Genes: WP_045107040.1 or (WP_045106012.1 and WP_045106094.1)

6. Iron (III) transport via ABC system, EC 3.6.3.30
   ATP [cytosol] + H2O [cytosol] + Fe3+ [extracellular space] → ADP [cytosol] + Fe3+ [cytosol] + H+ [cytosol] + Phosphate [cytosol]
   Genes: WP_045106012.1 and WP_045106094.1

7. Fumarate reversible transport via symport
   Fumarate [extracellular space] + H+ [extracellular space] ⇌ Fumarate [cytosol] + H+ [cytosol]
   Genes: WP_045104728.1 or WP_045107229.1

8. D galactose transport in via proton symport
   D-Galactose [extracellular space] + H+ [extracellular space] → D-Galactose [cytosol] + H+ [cytosol]
   Genes: WP_045105915.1

9. D-galacturonate transport via proton symport, reversible
   D-Galacturonate [extracellular space] + H+ [extracellular space] ⇌ D-Galacturonate [cytosol] + H+ [cytosol]
   Genes: WP_045107022.1

10. D-glucuronate transport via proton symport, reversible
   D-Glucuronate [extracellular space] + H+ [extracellular space] ⇌ D-Glucuronate [cytosol] + H+ [cytosol]
   Genes: WP_045107022.1

11. Glycerol 3 phosphate transport in via proton symport
   Glycerol 3-phosphate [extracellular space] + H+ [extracellular space] → Glycerol 3-phosphate [cytosol] + H+ [cytosol]
   Genes: WP_045105125.1

12. Glycine betaine transport via proton symport, reversible
   Glycine betaine [extracellular space] + H+ [extracellular space] ⇌ Glycine betaine [cytosol] + H+ [cytosol]

13. Sn-Glycerol 3-phosphate transport via ABC system, EC 3.6.3.20
   ATP [cytosol] + H2O [cytosol] + Glycerol 3-phosphate [extracellular space] → ADP [cytosol] + Glycerol 3-phosphate [cytosol] + H+ [cytosol] + Phosphate [cytosol]
   Genes: WP_045105582.1 and WP_045105842.1 and WP_045105843.1 and WP_045105844.1

14. Hexadecanoate transport via proton symport
   H+ [periplasm] + Hexadecanoate (n-C16:0) [periplasm] → H+ [cytosol] + Hexadecanoate (n-C16:0) [cytosol]
   Genes: WP_082060336.1

15. L histidine reversible transport via proton symport
   H+ [extracellular space] + L-Histidine [extracellular space] ⇌ H+ [cytosol] + L-Histidine [cytosol]
   Genes: WP_045106359.1

16. L isoleucine reversible transport via proton symport
   H+ [extracellular space] + L-Isoleucine [extracellular space] ⇌ H+ [cytosol] + L-Isoleucine [cytosol]
   Genes: WP_052673735.1

17. Inositol transport in via proton symport
   H+ [extracellular space] + Myo-Inositol [extracellular space] ⇌ H+ [cytosol] + Myo-Inositol [cytosol]

18. Potassium ABC transporter, EC 3.6.3.12
   ATP [cytosol] + H2O [cytosol] + Potassium [extracellular space] → ADP [cytosol] + H+ [cytosol] + Potassium [cytosol] + Phosphate [cytosol]
   Genes: WP_045105789.1 and WP_045105790.1 and WP_045105791.1

19. L leucine reversible transport via proton symport
   H+ [extracellular space] + L-Leucine [extracellular space] ⇌ H+ [cytosol] + L-Leucine [cytosol]
   Genes: WP_052673735.1

20. L lysine transport out via proton antiport reversible
   L-Lysine [cytosol] + H+ [extracellular space] → H+ [cytosol] + L-Lysine [extracellular space]
   Genes: WP_011212563.1

21. L malate reversible transport via proton symport
   H+ [extracellular space] + L-Malate [extracellular space] ⇌ H+ [cytosol] + L-Malate [cytosol]
   Genes: WP_045104728.1 or WP_045107229.1

22. L-methionine transport via ABC system
   ATP [cytosol] + H2O [cytosol] + L-Methionine [extracellular space] → ADP [cytosol] + H+ [cytosol] + L-Methionine [cytosol] + Phosphate [cytosol]
   Genes: WP_045105317.1 and WP_045105318.1 and WP_045105319.1

23. Magnesium transport in/out via permease (no H+)
   Magnesium [extracellular space] → Magnesium [cytosol]
   Genes: WP_045104943.1

24. Manganese transport in via proton symport
   H+ [extracellular space] + Mn2+ [extracellular space] → H+ [cytosol] + Mn2+ [cytosol]
   Genes: WP_045106300.1

25. Sodium proton antiporter (H:NA is 2)
   Sodium [cytosol] + 2 H+ [extracellular space] → 2 H+ [cytosol] + Sodium [extracellular space]
   Genes: WP_082060415.1

26. Nickel transport via ABC system, EC 3.6.3.24
   ATP [cytosol] + H2O [cytosol] + Nickel [extracellular space] → ADP [cytosol] + H+ [cytosol] + Nickel [cytosol] + Phosphate [cytosol]

27. O-antigen unit (O5) translocase
   H+ [periplasm] + Undecaprenyl diphosphate galactose-rhamnose-mannose-abequose-acetyl [cytosol] → H+ [cytosol] + Undecaprenyl diphosphate galactose-rhamnose-mannose-abequose-acetyl [periplasm]

28. O-antigen unit (O5) translocase
   Undecaprenyl diphosphate galactose-rhamnose-mannose-abequose-acetyl [periplasm] → Undecaprenyl diphosphate galactose-rhamnose-mannose-abequose-acetyl [extracellular space]

29. Pdima translocase
   Phthiocerol dimycocerosate A (Mtb) [cytosol] → Phthiocerol dimycocerosate A (Mtb) [extracellular space]

30. Putrescine transport via ABC system, EC 3.6.3.31
   ATP [cytosol] + H2O [cytosol] + Putrescine [extracellular space] → ADP [cytosol] + H+ [cytosol] + Phosphate [cytosol] + Putrescine [cytosol]
   Genes: WP_045105704.1 and WP_045105705.1 and WP_045105706.1 and WP_045105707.1

31. Agmatine/putrescine antiporter (periplasm)
   Putrescine [cytosol] + Agmatine [periplasm] ⇌ Agmatine [cytosol] + Putrescine [periplasm]

32. L serine reversible transport via proton symport
   H+ [extracellular space] + L-Serine [extracellular space] ⇌ H+ [cytosol] + L-Serine [cytosol]
   Genes: WP_045107451.1

33. Sulfate transport in via proton symport
   H+ [extracellular space] + Sulfate [extracellular space] → H+ [cytosol] + Sulfate [cytosol]
   Genes: WP_045106952.1

34. Spermidine transport via ABC system, EC 3.6.3.31
   ATP [cytosol] + H2O [cytosol] + Spermidine [extracellular space] → ADP [cytosol] + H+ [cytosol] + Phosphate [cytosol] + Spermidine [cytosol]
   Genes: WP_045105704.1 and WP_045105705.1 and WP_045105706.1 and WP_045105707.1

35. Sulfur diffusion
   Sulfur [extracellular space] ⇌ Sulfur [cytosol]
   Genes: none (spontaneous)

36. L tyrosine reversible transport via proton symport
   H+ [extracellular space] + L-Tyrosine [extracellular space] ⇌ H+ [cytosol] + L-Tyrosine [cytosol]
   Genes: WP_082060354.1

37. L valine reversible transport via proton symport
   H+ [extracellular space] + L-Valine [extracellular space] ⇌ H+ [cytosol] + L-Valine [cytosol]
   Genes: WP_052673735.1

38. Copper transport via ABC system, EC 3.6.3.4
   ATP [cytosol] + H2O [cytosol] + Cu2+ [extracellular space] → ADP [cytosol] + Cu2+ [cytosol] + H+ [cytosol] + Phosphate [cytosol]

39. Copper export via ATPase, EC 3.6.3.4
   ATP [cytosol] + Cu2+ [cytosol] + H2O [cytosol] → ADP [cytosol] + H+ [cytosol] + Phosphate [cytosol] + Cu2+ [extracellular space]
   Genes: WP_045105150.1

40. Zinc transport out via antiport
   Zinc [cytosol] + H+ [extracellular space] + Potassium [extracellular space] → H+ [cytosol] + Potassium [cytosol] + Zinc [extracellular space]
   Genes: WP_045106908.1

41. Zinc transport via ABC system, EC 3.6.3.5
   ATP [cytosol] + H2O [cytosol] + Zinc [extracellular space] → ADP [cytosol] + H+ [cytosol] + Phosphate [cytosol] + Zinc [cytosol]

Subsystem: Transport